# beta-Lactam resistance - Uruburuella suis
KEGG pathway usu01501
Organism: Uruburuella suis (Prokaryotes > Bacteria > Betaproteobacteria > Uruburuella)
Derived from the reference map by orthology, which does not show that the pathway is active here.
Class: Human Diseases > Drug resistance: antimicrobial

The beta-lactam antibiotics are the most widely used group of antibiotics, which exert their effect by interfering with the structural crosslinking of peptidoglycans in bacterial cell walls. Over the past decades, a rapid increase in the number of beta-lactam-resistant clinical isolates is observed. Bacterial resistance to beta-lactam antibiotics can be achieved by any of the following strategies: producing inactivating enzymes called beta-lactamases, altering the beta-lactam targets of penicillin-binding proteins (PBPs), reducing transport of beta-lactams into the periplasmic space via changes in porins, and using the mechanisms for exclusion of beta-lactams by way of efflux pumps. Resistance may result from intrinsic properties of organisms, through gene mutations, and through plasmid- and transposon-specified genes.

## Interactions and regulation (reference wiring, genes placed by orthology)
* Key: -> activation, -| inhibition, => induced expression, =| repressed expression, --- binding, -+- dissociation, ..> indirect effect, -/- lost interaction, ... state change.
* porB -> beta-Lactam antibiotics
* beta-Lactam antibiotics -| LVJ78_03020 [mrcA]; mrdA; LVJ78_11730 [ftsI]; the complex of LVJ78_02215 [acrB] + LVJ78_02210 [acrA] + LVJ78_08750 [tolC]/LVJ78_02220 [oprM]
* beta-Lactam antibiotics -> LVJ78_02265 [ampG]; oppB group (oppB, oppC, oppD, oppF, LVJ78_07555 [oppA]) (indirect effect)
* oppB group -> nagZ (indirect effect)
* LVJ78_02265 [ampG] -> nagZ (indirect effect)

## Genes
* porB (LVJ78_02755): trimeric porin PorB [K18133]
* LVJ78_02265: MFS transporter [K08218]
* nagZ (LVJ78_07475): beta-N-acetylhexosaminidase [K01207; EC 3.2.1.52]
* LVJ78_07555: ABC transporter substrate-binding protein [K15580]
* oppB (LVJ78_01575): oligopeptide ABC transporter permease OppB [K15581]
* oppC (LVJ78_01570): oligopeptide ABC transporter permease OppC [K15582]
* oppD (LVJ78_01565): oligopeptide ABC transporter ATP-binding protein OppD [K15583]
* oppF (LVJ78_01560): murein tripeptide/oligopeptide ABC transporter ATP binding protein OppF [K10823]
* LVJ78_02210: efflux RND transporter periplasmic adaptor subunit [K03585]
* LVJ78_02215: efflux RND transporter permease subunit [K18138]
* LVJ78_02220: efflux transporter outer membrane subunit [K18139]
* LVJ78_08750: TolC family protein [K12340]
* LVJ78_03020: penicillin-binding protein 1A [K05366; EC 2.4.99.28, 3.4.16.4]
* mrdA (LVJ78_09395): penicillin-binding protein 2 [K05515; EC 3.4.16.4]
* LVJ78_11730: penicillin-binding protein 2 [K03587; EC 3.4.16.4]
